MapMan bin: Protein modification > phosphorylation > TKL protein kinase superfamily > protein kinase (LRR-XII)
Species: Citrus clementina
Database: MapMan bin assignment (PLAZA 5.0)
Identifier: 18.4.1.12
Parent bin: Protein modification > phosphorylation > TKL protein kinase superfamily

Genes assigned to this bin (110):
- LOC18049132 (MDIS1-interacting receptor like kinase 2)
- Ciclev10013426m.g
- LOC18051704 (receptor kinase-like protein Xa21)
- LOC18046288 (probable LRR receptor-like serine/threonine-protein kinase At3g47570)
- LOC18054191 (probable leucine-rich repeat receptor-like protein kinase At1g35710)
- LOC18036930 (probable LRR receptor-like serine/threonine-protein kinase At3g47570)
- Ciclev10033466m.g
- LOC18049217 (probable LRR receptor-like serine/threonine-protein kinase At3g47570)
- LOC18046163 (LRR receptor-like serine/threonine-protein kinase EFR)
- LOC18036536 (receptor kinase-like protein Xa21)
- LOC18048097 (probable leucine-rich repeat receptor-like protein kinase At1g35710)
- Ciclev10007053m.g
- Ciclev10004274m.g
- LOC18053858 (putative leucine-rich repeat receptor-like serine/threonine-protein kinase At2g24130)
- LOC18053155 (MDIS1-interacting receptor like kinase 2)
- LOC18043813 (putative receptor-like protein kinase At3g47110)
- LOC18036961 (putative receptor-like protein kinase At3g47110)
- Ciclev10033505m.g
- LOC18052065 (probable leucine-rich repeat receptor-like protein kinase At1g35710)
- LOC18034751 (probable leucine-rich repeat receptor-like protein kinase At1g35710)
- LOC18040823 (receptor kinase-like protein Xa21)
- Ciclev10033508m.g
- LOC18047071 (probable LRR receptor-like serine/threonine-protein kinase At3g47570)
- LOC18036773 (putative leucine-rich repeat receptor-like serine/threonine-protein kinase At2g24130)
- LOC18048060 (MDIS1-interacting receptor like kinase 2)
- LOC18040074 (probable LRR receptor-like serine/threonine-protein kinase At3g47570)
- LOC18045368 (probable LRR receptor-like serine/threonine-protein kinase At3g47570)
- Ciclev10010243m.g
- LOC18044296 (probable LRR receptor-like serine/threonine-protein kinase At3g47570)
- Ciclev10018259m.g
- LOC18043718 (probable LRR receptor-like serine/threonine-protein kinase At3g47570)
- Ciclev10033311m.g
- LOC18036579 (probable LRR receptor-like serine/threonine-protein kinase At3g47570)
- Ciclev10013847m.g
- LOC18053156 (probable leucine-rich repeat receptor-like protein kinase At1g35710)
- LOC18047080 (probable LRR receptor-like serine/threonine-protein kinase At3g47570)
- LOC18045127 (putative receptor-like protein kinase At3g47110)
- LOC18041544 (putative receptor-like protein kinase At3g47110)
- LOC18048057 (MDIS1-interacting receptor like kinase 2)
- LOC18046157 (probable leucine-rich repeat receptor-like protein kinase At1g35710)
- LOC18041543 (probable LRR receptor-like serine/threonine-protein kinase At3g47570)
- LOC18038440 (probable leucine-rich repeat receptor-like protein kinase At1g35710)
- Ciclev10018324m.g
- LOC18036960 (probable LRR receptor-like serine/threonine-protein kinase At3g47570)
- LOC18044906 (probable leucine-rich repeat receptor-like protein kinase At1g35710)
- Ciclev10024208m.g
- LOC18049134 (MDIS1-interacting receptor like kinase 2)
- LOC18046637 (MDIS1-interacting receptor like kinase 2)
- Ciclev10033823m.g
- LOC18039199 (putative receptor-like protein kinase At3g47110)
- LOC18038858 (probable LRR receptor-like serine/threonine-protein kinase At3g47570)
- Ciclev10004229m.g
- LOC18048099 (MDIS1-interacting receptor like kinase 2)
- LOC18038309 (probable LRR receptor-like serine/threonine-protein kinase At3g47570)
- LOC18038497 (probable LRR receptor-like serine/threonine-protein kinase At3g47570)
- Ciclev10014011m.g
- Ciclev10024901m.g
- LOC18033511 (probable leucine-rich repeat receptor-like protein kinase At1g35710)
- LOC18035216 (probable leucine-rich repeat receptor-like protein kinase At1g35710)
- LOC18043372 (probable LRR receptor-like serine/threonine-protein kinase At3g47570)
- LOC18049133 (MDIS1-interacting receptor like kinase 2)
- Ciclev10013557m.g
- LOC18046037 (LRR receptor-like serine/threonine-protein kinase FLS2)
- LOC18038128 (MDIS1-interacting receptor like kinase 2)
- LOC18050557 (putative receptor-like protein kinase At3g47110)
- LOC18040564 (receptor kinase-like protein Xa21)
- LOC18038577 (probable LRR receptor-like serine/threonine-protein kinase At3g47570)
- LOC18037373 (putative receptor-like protein kinase At3g47110)
- LOC18051202 (probable LRR receptor-like serine/threonine-protein kinase At3g47570)
- LOC18048096 (MDIS1-interacting receptor like kinase 2)
- LOC18046039 (LRR receptor-like serine/threonine-protein kinase FLS2)
- LOC18040821 (LRR receptor-like serine/threonine-protein kinase EFR)
- LOC18052119 (putative leucine-rich repeat receptor-like serine/threonine-protein kinase At2g24130)
- LOC18044908 (receptor kinase-like protein Xa21)
- LOC18040581 (receptor kinase-like protein Xa21)
- LOC18053368 (putative receptor-like protein kinase At3g47110)
- LOC18049683 (MDIS1-interacting receptor like kinase 2)
- LOC18046164 (LRR receptor-like serine/threonine-protein kinase FLS2)
- LOC18039741 (probable LRR receptor-like serine/threonine-protein kinase At3g47570)
- LOC18050534 (MDIS1-interacting receptor like kinase 2)
- LOC18031762 (probable LRR receptor-like serine/threonine-protein kinase At3g47570)
- LOC18039290 (putative receptor-like protein kinase At3g47110)
- LOC18039054 (receptor kinase-like protein Xa21)
- LOC18043419 (probable LRR receptor-like serine/threonine-protein kinase At3g47570)
- LOC112095423 (MDIS1-interacting receptor like kinase 2-like)
- LOC18053157 (probable leucine-rich repeat receptor-like protein kinase At1g35710)
- LOC18046292 (LRR receptor-like serine/threonine-protein kinase FLS2)
- LOC18048104 (MDIS1-interacting receptor like kinase 2)
- LOC18033896 (probable leucine-rich repeat receptor-like protein kinase At1g35710)
- LOC18034229 (MDIS1-interacting receptor like kinase 2)
- LOC18046639 (MDIS1-interacting receptor like kinase 2)
- Ciclev10023311m.g
- LOC18037880 (putative receptor-like protein kinase At3g47110)
- Ciclev10017515m.g
- Ciclev10024331m.g
- LOC18041067 (probable LRR receptor-like serine/threonine-protein kinase At3g47570)
- Ciclev10014161m.g
- LOC18038147 (probable LRR receptor-like serine/threonine-protein kinase At3g47570)
- LOC18044979 (probable LRR receptor-like serine/threonine-protein kinase At3g47570)
- Ciclev10030604m.g
- LOC18043056 (putative receptor-like protein kinase At3g47110)
- LOC18041527 (MDIS1-interacting receptor like kinase 2)
- LOC18034106 (putative receptor-like protein kinase At3g47110)
- LOC18051248 (receptor kinase-like protein Xa21)
- Ciclev10024125m.g
- LOC18036685 (probable LRR receptor-like serine/threonine-protein kinase At3g47570)
- Ciclev10033749m.g
- LOC18043816 (putative receptor-like protein kinase At3g47110)
- LOC18032470 (probable LRR receptor-like serine/threonine-protein kinase At3g47570)
- LOC18050426 (probable LRR receptor-like serine/threonine-protein kinase At3g47570)
